Pathway: Glyoxylate and dicarboxylate metabolism - Companilactobacillus pabuli
KEGG pathway cpab00630
Organism: Companilactobacillus pabuli (Prokaryotes > Bacteria > Bacilli > Companilactobacillus)
Derived from the reference map by orthology, which does not show that the pathway is active here.
Class: Metabolism > Carbohydrate metabolism

Reactions:
- Acetyl-CoA => Acetoacetyl-CoA. 2 Acetyl-CoA <=> CoA + Acetoacetyl-CoA (R00238, EC 2.3.1.9). Catalysed by acetyl-CoA C-acetyltransferase: G6534_01685.
- 2-Phosphoglycolate => Glycolate. 2-Phosphoglycolate + H2O <=> Glycolate + Orthophosphate (R01334, EC 3.1.3.18). Catalysed by phosphoglycolate phosphatase: G6534_08860, G6534_09195.
- Glycine => L-Serine. 5,10-Methylenetetrahydrofolate + Glycine + H2O <=> Tetrahydrofolate + L-Serine (R00945, EC 2.1.2.1). Catalysed by glycine hydroxymethyltransferase: G6534_03605.
- Glycine => Ammonia. Glycine + Tetrahydrofolate + NAD+ <=> 5,10-Methylenetetrahydrofolate + Ammonia + CO2 + NADH + H+ (R01221, EC 1.4.1.27). Catalysed by dihydrolipoyl dehydrogenase: lpdA (G6534_04060).
- Oxalate => Formate. Oxalate <=> Formate + CO2 (R00522, EC 4.1.1.2). Catalysed by oxalate decarboxylase: G6534_04945.
- L-Glutamate => L-Glutamine. ATP + L-Glutamate + Ammonia <=> ADP + Orthophosphate + L-Glutamine (R00253, EC 6.3.1.2). Catalysed by glutamine synthetase: glnA (G6534_07195).
- D-Glycerate => 2-Phospho-D-glycerate. D-Glycerate + ATP <=> 2-Phospho-D-glycerate + ADP (R08572, EC 2.7.1.165). Catalysed by glycerate 2-kinase: G6534_00370, G6534_04430.
